CMP-KDO biosynthesis II (from D-arabinose 5-phosphate)

Organism: Camelina sativa
Source: Plant Reactome R-CST-1119532; GO: purine deoxyribonucleotide biosynthetic process (GO:0009153)

Inferred computationally, by protein orthology, from the curated rice pathway; names of forms and residue numbers follow that pathway's proteins.

Parent pathway: Carbohydrate metabolism

Steps (the source gives no order):

1. 2-dehydro-3-deoxyphosphooctonate aldolase
D-arabinose 5-phosphate + H2O + PEP → 3-deoxy-D-manno-octulosonate 8-P + Pi
Takes place in: cytosol
Enzyme or catalyst: Homologues of 2-dehydro-3-deoxyphosphooctonate aldolase (LOC_OS12G10784.1), 3-deoxy-8-phosphooctulonate synthase activity (EC 2.5.1.55)
Where:
  D-arabinose 5-phosphate = aldehydo-D-arabinose 5-phosphate
  PEP = phosphonatoenolpyruvate
  3-deoxy-D-manno-octulosonate 8-P = 8-phospho-3-deoxy-D-manno-oct-2-ulosonic acid
  Homologues of 2-dehydro-3-deoxyphosphooctonate aldolase (LOC_OS12G10784.1) = any of LOC104740320, Csa07g058580, LOC104714244, LOC104755952, Csa16g049110, Csa03g020060

2. 3-deoxy-manno-octulosonate cytidylyltransferase
3-deoxy-D-manno-octulosonate + CTP → CMP-3-deoxy-D-manno-octulosonate + PPi
Takes place in: cytosol
Enzyme or catalyst: Homologues of 3-deoxy-manno-octulosonate cytidylyltransferase (LOC_OS05G48750.1), 3-deoxy-manno-octulosonate cytidylyltransferase activity (EC 2.7.7.38)
Where:
  3-deoxy-D-manno-octulosonate = keto-3-deoxy-D-manno-octulosonic acid
  CMP-3-deoxy-D-manno-octulosonate = CMP-3-deoxy-alpha-D-manno-octulosonic acid
  Homologues of 3-deoxy-manno-octulosonate cytidylyltransferase (LOC_OS05G48750.1) = any of LOC104778231, Csa14g063320, LOC104758635

Participating genes (9): Csa03g020060, Csa07g058580, Csa14g063320, Csa16g049110, LOC104714244, LOC104740320, LOC104755952, LOC104758635, LOC104778231